A KEGG organism pathway
Organism: Galeopterus variegatus (Sunda flying lemur) (Eukaryotes > Animals > Mammals > Dermoptera)
The steps and any description are KEGG's general ones. This genome's genes are matched to them by orthology.

Genes:
  EIF2S1 (103593352): eukaryotic translation initiation factor 2 subunit 1 [K03237]
  EIF2S2 (103586849): eukaryotic translation initiation factor 2 subunit 2 isoform X1 [K03238]
  EIF2B1 (103606800): translation initiation factor eIF-2B subunit alpha [K03239]
  EIF2B5 (103593897): translation initiation factor eIF-2B subunit epsilon [K03240]
  103607831: translation initiation factor eIF-2B subunit gamma [K03241]
  103605854: eukaryotic translation initiation factor 2 subunit 3 [K03242]
  103599980: translation initiation factor eIF-2B subunit delta isoform X1 [K03680]
  EIF2B2 (103586268): translation initiation factor eIF-2B subunit beta [K03754]
  HSPA9 (103590538): stress-70 protein, mitochondrial [K04043]
  HSPD1 (103587116): 60 kDa heat shock protein, mitochondrial [K04077; EC 5.6.1.7]
  103588342: LOW QUALITY PROTEIN: heat shock protein HSP 90-beta-like [K04079]
  HSP90AB1 (103590414): heat shock protein HSP 90-beta [K04079]
  HSP90AA1 (103595468): heat shock protein HSP 90-alpha [K04079]
  ATF4 (103599295): cyclic AMP-dependent transcription factor ATF-4 [K04374]
  DDIT3 (103594198): DNA damage-inducible transcript 3 protein isoform X1 [K04452]
  TNFRSF10A (103592524): tumor necrosis factor receptor superfamily member 10A [K04722]
  103609839: tumor necrosis factor receptor superfamily member 10A/B [K04722]
  103582032: LOW QUALITY PROTEIN: serine/threonine-protein phosphatase PP1-beta catalytic subunit-like [K06269; EC 3.1.3.16]
  PPP1CB (103585436): serine/threonine-protein phosphatase PP1-beta catalytic subunit [K06269; EC 3.1.3.16]
  PPP1CA (103589995): LOW QUALITY PROTEIN: serine/threonine-protein phosphatase PP1-alpha catalytic subunit [K06269; EC 3.1.3.16]
  PPP1CC (103598453): serine/threonine-protein phosphatase PP1-gamma catalytic subunit isoform X1 [K06269; EC 3.1.3.16]
  103607967: LOW QUALITY PROTEIN: serine/threonine-protein phosphatase PP1-beta catalytic subunit-like [K06269; EC 3.1.3.16]
  MTOR (103601062): serine/threonine-protein kinase mTOR isoform X1 [K07203; EC 2.7.11.1]
  RPTOR (103593941): regulatory-associated protein of mTOR [K07204]
  CHAC1 (103588544): cation transport regulator-like protein 1 [K07232; EC 4.3.2.7]
  CHAC2 (103598584): cation transport regulator-like protein 2 [K07232; EC 4.3.2.7]
  MLST8 (103597906): target of rapamycin complex subunit LST8 [K08266]
  DDIT4 (103598480): DNA damage-inducible transcript 4 protein [K08270]
  GABARAP (103591438): gamma-aminobutyric acid receptor-associated protein isoform X1 [K08341]
  GABARAPL2 (103594035): gamma-aminobutyric acid receptor-associated protein-like 2 [K08341]
  103607690: GABA(A) receptor-associated protein [K08341]
  GABARAPL1 (103610833): gamma-aminobutyric acid receptor-associated protein-like 1 [K08341]
  LONP1 (103590755): lon protease homolog, mitochondrial [K08675; EC 3.4.21.53]
  EIF2AK3 (103601352): eukaryotic translation initiation factor 2-alpha kinase 3 isoform X1 [K08860; EC 2.7.11.1]
  ATF5 (103607893): activating transcription factor 5 [K09044]
  HSPA5 (103588305): 78 kDa glucose-regulated protein [K09490; EC 5.6.1.10]
  PMAIP1 (103607162): phorbol-12-myristate-13-acetate-induced protein 1 [K10131]
  BBC3 (103599629): bcl-2-binding component 3 [K10132]
  TELO2 (103597535): telomere length regulation protein TEL2 homolog [K11137]
  PPP1R15A (103587758): protein phosphatase 1 regulatory subunit 15A [K14019]
  103606300: proline-rich AKT1 substrate 1 isoform X1 [K16184]
  103607895: proline-rich AKT1 substrate 1 [K16184]
  EIF2AK1 (103598305): eukaryotic translation initiation factor 2-alpha kinase 1 isoform X1 [K16194; EC 2.7.11.1]
  EIF2AK2 (103605127): interferon-induced, double-stranded RNA-activated protein kinase [K16195; EC 2.7.11.1]
  EIF2AK4 (103591296): eukaryotic translation initiation factor 2-alpha kinase 4 [K16196; EC 2.7.11.1]
  PPP1R15B (103594172): protein phosphatase 1 regulatory subunit 15B [K17558]
  TRIB3 (103603201): tribbles homolog 3 [K19518]
  GRB10 (103588247): growth factor receptor-bound protein 10 [K20064]
  103597978: DEP domain-containing mTOR-interacting protein [K20402]
  TTI1 (103592717): TELO2-interacting protein 1 homolog [K20403]
  FGF21 (103587751): fibroblast growth factor 21 [K22429]
  CHCHD2 (103604876): coiled-coil-helix-coiled-coil-helix domain-containing protein 2 [K22758]
  CHCHD10 (103587147): coiled-coil-helix-coiled-coil-helix domain-containing protein 10 [K22759]
  OMA1 (103599775): metalloendopeptidase OMA1, mitochondrial [K23010; EC 3.4.24.-]

Name of this pathway: Integrated stress response (ISR) signaling pathway - Galeopterus variegatus (Sunda flying lemur)
KEGG pathway gvr04156
Class: Cellular Processes > Cell growth and death
